Organism: Mannheimia granulomatis. Proteins placed by automatic annotation (unreviewed entries).

Sub-pathway: 5-amino-6-(D-ribitylamino)uracil from GTP
Step 2 of 4: diaminohydroxyphosphoribosylaminopyrimidine deaminase (EC 3.5.4.26); 5-amino-6-(5-phosphoribosylamino)uracil reductase (EC 1.1.1.193). Genes: AK33_00600 (A0A011MKE0)
  2,5-diamino-6-hydroxy-4-(5-phosphoribosylamino)-pyrimidine + H2O + H(+) = 5-amino-6-(5-phospho-D-ribosylamino)uracil + NH4(+) [RHEA:21868]
  5-amino-6-(5-phospho-D-ribitylamino)uracil + NADP(+) = 5-amino-6-(5-phospho-D-ribosylamino)uracil + NADPH + H(+) [RHEA:17845]

Sub-pathway: riboflavin from 2-hydroxy-3-oxobutyl phosphate and 5-amino-6-(D-ribitylamino)uracil
Step 1 of 2: 6,7-dimethyl-8-ribityllumazine synthase (EC 2.5.1.78). Genes: ribH (AK33_00585, A0A011P9C4)
  (2S)-2-hydroxy-3-oxobutyl phosphate + 5-amino-6-(D-ribitylamino)uracil = 6,7-dimethyl-8-(1-D-ribityl)lumazine + phosphate + 2 H2O + H(+) [RHEA:26152]

Pathway: riboflavin biosynthesis (cofactor biosynthesis) in Mannheimia granulomatis.
